Methylamine degradation in Serinicoccus hydrothermalis

Class: One-carbon metabolism. Proteins placed by automatic annotation (unreviewed entries).

Other members. Genes: SGUI_0221 (A0A1B1N865), SGUI_2942 (A0A1B1NFX7)
